A KEGG organism pathway
Organism: Neomonachus schauinslandi (Hawaiian monk seal) (Eukaryotes > Animals > Mammals > Carnivora)
Projected from a reference pathway through KEGG orthologs, so not all of it need apply to this organism.

Interactions and regulation (reference wiring, genes placed by orthology):
* L-Glutamate is linked to GRM1/GRM5, GRM2 group (GRM2, GRM3, GRM4, GRM6, GRM7, GRM8), GRIN3A group (GRIN3A, GRIN3B, GRIN1, GRIN2A, GRIN2B, GRIN2C, GRIN2D), GRIA1 group (GRIA1, GRIA2, GRIA3, GRIA4), GRIK1 group (GRIK1, GRIK2, GRIK3, GRIK4, GRIK5) and SLC1A1 group (SLC1A1, SLC1A2, SLC1A3, SLC1A6, SLC1A7) (relation type not given).
* GRM1/GRM5 activates 110579709 [GNAQ] and 110569839 [GNAS]/110569914 [GNAS].
* 110579709 [GNAQ] activates PLCB3 group (PLCB3, PLCB1, PLCB4, PLCB2).
* PLCB3 group is linked to PRKCA/PRKCB/PRKCG via Diacylglycerol.
* 110569839 [GNAS]/110569914 [GNAS] activates ADCY1 group (ADCY1, ADCY2, ADCY3, ADCY5, ADCY6, ADCY7, ADCY8, ADCY9, ADCY4).
* ADCY1 group is linked to PRKACB/PRKACA via 3',5'-Cyclic AMP.
* GRM2 group activates GNB5 group (GNB5, GNAI2, GNAI1, GNAI3, GNAO1, GNB1, GNB2, GNB3, GNG3, GNG4, GNG5, GNG7, GNG10, GNG11, GNGT1, GNGT2, GNG2, GNG12, GNB4, GNG8, 110575312 [GNG5], 110590844 [GNG5], 110582181 [GNG10], 110588574 [GNG10], 110583870 [GNG11], 110588033 [GNG13], 123323680 [GNG13], 110587626 [GNG12], 110588681 [GNG12]).
* GNB5 group inhibits ADCY2 group (ADCY1, ADCY2, ADCY3, ADCY5, ADCY6, ADCY7, ADCY8, ADCY9, ADCY4, GABRR3, GABRR2, GABRR1).
* Calcium cation/Sodium cation is linked to GRIN3A group (relation type not given).
* Sodium cation is linked to GRIA1 group (relation type not given).
* L-Adrenaline/L-Noradrenaline is linked to ADRA1D/ADRA1B/ADRA1A, ADRB1/ADRB2, ADRA2A/ADRA2B and SLC6A2 (relation type not given).
* ADRA1D/ADRA1B/ADRA1A activates GNA11/110579709 [GNAQ].
* GNA11/110579709 [GNAQ] activates PLCB3 group.
* ADRA2A/ADRA2B activates GNB5 group.
* GNB5 group inhibits ADCY1 group.
* ADRB1/ADRB2 activates 110569839 [GNAS]/110569914 [GNAS].
* L-Adrenaline/L-Noradrenaline is linked to SLC18A1/SLC18A2 (relation type not given).
* Sodium cation/Calcium cation is linked to GRIK1 group (relation type not given).
* L-Glutamate is linked to SLC17A7/SLC17A6/SLC17A8 (relation type not given).
* Histamine is linked to HRH1, HRH2 and HRH3 (relation type not given).
* HRH3 activates GNB5 group.
* HRH2 activates 110569839 [GNAS]/110569914 [GNAS].
* HRH1 activates GNA11/110579709 [GNAQ].
* Histamine is linked to SLC18A1/SLC18A2 (relation type not given).
* 4-Aminobutanoate is linked to GABBR2/GABBR1, GABRR3 group (GABRR3, GABRR2, GABRR1, GABRA5, GABRA3, GABRA6, GABRA1, GABRA2, GABRA4, GABRB3, GABRB2, GABRB1, GABRD, GABRE, GABRG3, GABRG2, GABRG1, GABRP, GABRQ) and SLC6A1 group (SLC6A1, SLC6A11, SLC6A12, SLC6A13) (relation type not given).
* GABBR2/GABBR1 activates GNB5 group.
* Glycine is linked to GLRA1/GLRB/GLRA3 and SLC6A9/SLC6A5 (relation type not given).
* Cl- is linked to GLRA1/GLRB/GLRA3 (relation type not given).
* 4-Aminobutanoate is linked to SLC32A1 (relation type not given).
* ATP/ADP/UTP is linked to P2RY1 group (P2RY1, P2RY2, P2RY4, P2RY6) (relation type not given).
* P2RY1 group activates GNA11/110579709 [GNAQ].
* Acetylcholine is linked to CHRM1/CHRM3/CHRM5, CHRM2/CHRM4 and CHRNA3 group (CHRNA3, CHRNA4, CHRNB2, CHRNB4, CHRNA6, 110572244 [CHRNA7]) (relation type not given).
* CHRM2/CHRM4 activates GNB5 group.
* CHRM1/CHRM3/CHRM5 activates GNA11/110579709 [GNAQ].
* Glycine is linked to SLC32A1 (relation type not given).
* ADP/UDP-glucose is linked to P2RY13/P2RY12/P2RY14 (relation type not given).
* P2RY13/P2RY12/P2RY14 activates GNB5 group.
* ATP is linked to P2RX2 group (P2RX2, P2RX1, P2RX3, P2RX4, P2RX5, P2RX6) (relation type not given).
* ATP is linked to ADORA1 (relation type not given).
* ADORA1 activates 110569839 [GNAS]/110569914 [GNAS].
* Adenosine is linked to ADORA2A/ADORA2B (relation type not given).
* ADORA2A/ADORA2B activates GNB5 group.
* Sodium cation/Calcium cation is linked to P2RX2 group (relation type not given).
* ACHE is linked to CHAT via Choline.
* CHAT is linked to SLC18A3 via Acetylcholine.
* Sodium cation/Calcium cation is linked to CHRNA3 group (relation type not given).
* POMC activates MC3R/MC4R.
* MC3R/MC4R activates 110569839 [GNAS]/110569914 [GNAS].
* ATP is linked to SLC17A9 (relation type not given).
* Dopamine is linked to DRD1, DRD5, DRD2/DRD3/DRD4 and SLC6A3 (relation type not given).
* DRD1 activates 110579709 [GNAQ].
* DRD2/DRD3/DRD4 activates GNB5 group.
* GNB5 group inhibits ADCY5.
* DRD5 activates GNAL/110569839 [GNAS]/110569914 [GNAS].
* GNAL/110569839 [GNAS]/110569914 [GNAS] activates ADCY5.
* ADCY5 is linked to PRKACB/PRKACA via 3',5'-Cyclic AMP.
* Dopamine is linked to SLC18A1/SLC18A2 (relation type not given).
* AGRP inhibits MC3R/MC4R.
* POMC activates OGFR group (OGFR, OGFRL1, OPRD1, OPRK1, OPRL1, OPRM1).
* OGFR group activates GNB5 group.
* PDYN activates OGFR group.
* TAC1 activates TACR1.
* TACR1 activates GNA11/110579709 [GNAQ].
* Serotonin is linked to HTR2C/HTR2B/HTR2A, HTR4/HTR6/HTR7, HTR1D group (HTR1D, HTR1F, HTR1B, HTR1E, HTR1A, HTR5A, 110585772 [HTR5]), HTR3A group (HTR3A, HTR3B, 110582484 [HTR3], 110582496 [HTR3], 110582613 [HTR3]) and SLC6A4 (relation type not given).
* HTR1D group activates GNB5 group.
* HTR4/HTR6/HTR7 activates 110569839 [GNAS]/110569914 [GNAS].
* HTR2C/HTR2B/HTR2A activates GNA11/110579709 [GNAQ].
* TAC1 activates TACR2.
* TACR2 activates GNA11/110579709 [GNAQ].
* TAC3 activates TACR3.
* TACR3 activates GNA11/110579709 [GNAQ].
* Sodium cation is linked to HTR3A group (relation type not given).
* Serotonin is linked to SLC18A1/SLC18A2 (relation type not given).

Genes:
* CHAT (110589356): choline O-acetyltransferase [K00623; EC 2.3.1.6]
* ACHE (110571867): acetylcholinesterase [K01049; EC 3.1.1.7]
* PRKCA (110570410): protein kinase C alpha type [K02677; EC 2.7.11.13]
* CHRM1 (110575918): muscarinic acetylcholine receptor M1 [K04129]
* CHRM2 (110582928): muscarinic acetylcholine receptor M2 [K04130]
* CHRM3 (110586035): muscarinic acetylcholine receptor M3 [K04131]
* CHRM4 (110575760): muscarinic acetylcholine receptor M4 [K04132]
* CHRM5 (110585378): muscarinic acetylcholine receptor M5 [K04133]
* ADRA1A (110588511): alpha-1A adrenergic receptor isoform X1 [K04135]
* ADRA1B (110587650): alpha-1B adrenergic receptor [K04136]
* ADRA1D (110579685): alpha-1D adrenergic receptor [K04137]
* ADRA2A (110589349): alpha-2A adrenergic receptor [K04138]
* ADRA2B (110587420): alpha-2B adrenergic receptor [K04139]
* ADRB1 (110589497): beta-1 adrenergic receptor [K04141]
* ADRB2 (110586677): beta-2 adrenergic receptor [K04142]
* DRD1 (110588200): D(1A) dopamine receptor [K04144]
* DRD2 (110586212): D(2) dopamine receptor isoform X1 [K04145]
* DRD3 (110582507): D(3) dopamine receptor isoform X1 [K04146]
* DRD4 (110582245): D(4) dopamine receptor [K04147]
* HRH1 (110584940): histamine H1 receptor [K04149]
* HRH2 (110588224): histamine H2 receptor [K04150]
* HRH3 (110569909): histamine H3 receptor [K04151]
* HTR1D (110574746): 5-hydroxytryptamine receptor 1D [K04153]
* HTR1F (110579750): 5-hydroxytryptamine receptor 1F [K04153]
* HTR1B (110583437): 5-hydroxytryptamine receptor 1B [K04153]
* HTR1E (110583618): 5-hydroxytryptamine receptor 1E [K04153]
* HTR1A (110591109): 5-hydroxytryptamine receptor 1A [K04153]
* HTR2C (110577201): 5-hydroxytryptamine receptor 2C [K04157]
* HTR2B (110580710): 5-hydroxytryptamine receptor 2B [K04157]
* HTR2A (110587719): 5-hydroxytryptamine receptor 2A [K04157]
* HTR4 (110585247): 5-hydroxytryptamine receptor 4 [K04160]
* HTR5A (110582953): 5-hydroxytryptamine receptor 5A [K04161]
* 110585772: 5-hydroxytryptamine receptor 5B [K04161]
* HTR6 (110574725): 5-hydroxytryptamine receptor 6 [K04162]
* HTR7 (110589291): 5-hydroxytryptamine receptor 7 [K04163]
* MC3R (110569853): melanocortin receptor 3 [K04201]
* MC4R (110577140): melanocortin receptor 4 [K04202]
* OPRD1 (110574829): delta-type opioid receptor [K04213]
* OPRK1 (110578731): kappa-type opioid receptor [K04214]
* OPRM1 (110583698): mu-type opioid receptor [K04215]
* OPRL1 (110569803): nociceptin receptor isoform X1 [K04216]
* TACR1 (110588815): substance-P receptor [K04222]
* TACR2 (110589529): substance-K receptor [K04223]
* TACR3 (110572093): neuromedin-K receptor [K04224]
* ADORA1 (110577304): adenosine receptor A1 [K04265]
* ADORA2A (110578356): adenosine receptor A2a [K04266]
* ADORA2B (110584643): adenosine receptor A2b [K04267]
* P2RY2 (110593435): P2Y purinoceptor 2 [K04269]
* P2RY1 (110576766): P2Y purinoceptor 1 [K04270]
* P2RY4 (110572034): P2Y purinoceptor 4 [K04271]
* P2RY6 (110593418): P2Y purinoceptor 6 [K04272]
* P2RY12 (110576735): P2Y purinoceptor 12 [K04298]
* P2RY14 (110576734): P2Y purinoceptor 14 [K04299]
* PRKACB (110580659): cAMP-dependent protein kinase catalytic subunit beta [K04345; EC 2.7.11.11]
* PRKACA (110594123): cAMP-dependent protein kinase catalytic subunit alpha isoform X1 [K04345; EC 2.7.11.11]
* GNG12 (110571845): guanine nucleotide-binding protein G(I)/G(S)/G(O) subunit gamma-12 [K04347]
* 110587626: guanine nucleotide-binding protein G(I)\/G(S)\/G(O) subunit gamma-12-like [K04347]
* 110588681: guanine nucleotide-binding protein G(I)\/G(S)\/G(O) subunit gamma-12-like [K04347]
* GNAO1 (110594277): guanine nucleotide-binding protein G(o) subunit alpha isoform X1 [K04534]
* GNB1 (110575102): guanine nucleotide-binding protein G(I)/G(S)/G(T) subunit beta-1 [K04536]
* GNB2 (110571879): guanine nucleotide-binding protein G(I)/G(S)/G(T) subunit beta-2 [K04537]
* GNB4 (110582429): guanine nucleotide-binding protein subunit beta-4 [K04538]
* GNB5 (110583964): guanine nucleotide-binding protein subunit beta-5 [K04539]
* GNG3 (110575905): guanine nucleotide-binding protein G(I)/G(S)/G(O) subunit gamma-3 [K04540]
* GNG4 (110586041): guanine nucleotide-binding protein G(I)/G(S)/G(O) subunit gamma-4 [K04541]
* 110575312: guanine nucleotide-binding protein G(I)/G(S)/G(O) subunit gamma-5-like [K04542]
* GNG5 (110580660): guanine nucleotide-binding protein G(I)/G(S)/G(O) subunit gamma-5 [K04542]
* 110590844: guanine nucleotide-binding protein G(I)/G(S)/G(O) subunit gamma-5-like [K04542]
* GNG7 (110593950): guanine nucleotide-binding protein G(I)/G(S)/G(O) subunit gamma-7 [K04543]
* GNG8 (110572795): guanine nucleotide-binding protein G(I)/G(S)/G(O) subunit gamma-8 [K04544]
* GNG10 (110581444): guanine nucleotide-binding protein G(I)/G(S)/G(O) subunit gamma-10 [K04545]
* 110582181: guanine nucleotide-binding protein G(I)/G(S)/G(O) subunit gamma-10-like [K04545]
* 110588574: guanine nucleotide-binding protein G(I)/G(S)/G(O) subunit gamma-10-like [K04545]
* GNG11 (110580003): guanine nucleotide-binding protein G(I)/G(S)/G(O) subunit gamma-11 [K04546]
* 110583870: guanine nucleotide-binding protein G(I)/G(S)/G(O) subunit gamma-11-like [K04546]
* 110588033: guanine nucleotide-binding protein G(I)/G(S)/G(O) subunit gamma-13 [K04547]
* 123323680: guanine nucleotide-binding protein G(I)/G(S)/G(O) subunit gamma-13 [K04547]
* GNGT1 (110579839): guanine nucleotide-binding protein G(T) subunit gamma-T1 [K04548]
* GNGT2 (110592985): guanine nucleotide-binding protein G(I)/G(S)/G(O) subunit gamma-T2 isoform X1 [K04549]
* GRM1 (110583350): metabotropic glutamate receptor 1 isoform X1 [K04603]
* GRM5 (110571020): metabotropic glutamate receptor 5 [K04604]
* GRM2 (110584853): metabotropic glutamate receptor 2 [K04605]
* GRM3 (110580075): metabotropic glutamate receptor 3 [K04606]
* GRM4 (110575599): metabotropic glutamate receptor 4 isoform X1 [K04607]
* GRM6 (110581180): metabotropic glutamate receptor 6 [K04608]
* GRM7 (110584756): LOW QUALITY PROTEIN: metabotropic glutamate receptor 7 [K04609]
* GRM8 (110589059): metabotropic glutamate receptor 8 isoform X1 [K04610]
* GABBR2 (110581722): gamma-aminobutyric acid type B receptor subunit 2 [K04615]
* GABBR1 (110586628): gamma-aminobutyric acid type B receptor subunit 1 isoform X1 [K04615]
* GNAI2 (110577535): guanine nucleotide-binding protein G(i) subunit alpha-2 [K04630]
* GNAI1 (110579950): guanine nucleotide-binding protein G(i) subunit alpha-1 isoform X1 [K04630]
* GNAI3 (110580654): guanine nucleotide-binding protein G(i) subunit alpha-3 [K04630]
* 110569839: neuroendocrine secretory protein 55 [K04632]
* 110569914: guanine nucleotide-binding protein G(s) subunit alpha isoforms XLas isoform X1 [K04632]
* GNAL (110574339): guanine nucleotide-binding protein G(olf) subunit alpha [K04633]
* 110579709: guanine nucleotide-binding protein G(q) subunit alpha [K04634]
* GNA11 (110594139): guanine nucleotide-binding protein subunit alpha-11 [K04635]
* CHRNA3 (110572349): neuronal acetylcholine receptor subunit alpha-3 [K04805]
* CHRNA4 (110569817): neuronal acetylcholine receptor subunit alpha-4 isoform X1 [K04806]
* CHRNA6 (110573117): neuronal acetylcholine receptor subunit alpha-6 isoform X1 [K04808]
* 110572244: neuronal acetylcholine receptor subunit alpha-7 [K04809]
* CHRNB2 (110573495): neuronal acetylcholine receptor subunit beta-2 [K04813]
* CHRNB4 (110572220): neuronal acetylcholine receptor subunit beta-4 [K04815]
* 110582484: LOW QUALITY PROTEIN: 5-hydroxytryptamine receptor 3E-like [K04819]
* 110582496: LOW QUALITY PROTEIN: 5-hydroxytryptamine receptor 3C [K04819]
* 110582613: 5-hydroxytryptamine receptor 3C-like [K04819]
* HTR3A (110586288): 5-hydroxytryptamine receptor 3A isoform X2 [K04819]
* HTR3B (110586411): 5-hydroxytryptamine receptor 3B [K04819]
* SLC6A1 (110584847): sodium- and chloride-dependent GABA transporter 1 [K05034]
* SLC6A2 (110593354): solute carrier family 6 (neurotransmitter transporter, noradrenalin) member 2 [K05035]
* SLC6A3 (110577687): solute carrier family 6 (neurotransmitter transporter, dopamine) member 3 [K05036]
* SLC6A4 (110592951): solute carrier family 6 (neurotransmitter transporter, serotonin) member 4 [K05037]
* SLC6A9 (110574982): solute carrier family 6 (neurotransmitter transporter, glycine) member 5/9 [K05038]
* SLC6A5 (110576645): solute carrier family 6 (neurotransmitter transporter, glycine) member 5/9 [K05038]
* SLC6A11 (110584795): sodium- and chloride-dependent GABA transporter 3 [K05044]
* SLC6A12 (110580837): sodium- and chloride-dependent betaine transporter [K05045]
* SLC6A13 (110580880): sodium- and chloride-dependent GABA transporter 2 isoform X1 [K05046]
* GABRA5 (110572227): gamma-aminobutyric acid receptor subunit alpha-5 [K05175]
* GABRA3 (110574742): gamma-aminobutyric acid receptor subunit alpha-3 [K05175]
* GABRA6 (110587814): gamma-aminobutyric acid receptor subunit alpha-6 [K05175]
* GABRA1 (110587825): gamma-aminobutyric acid receptor subunit alpha-1 [K05175]
* GABRA2 (110590812): gamma-aminobutyric acid receptor subunit alpha-2 isoform X1 [K05175]
* GABRA4 (110590820): gamma-aminobutyric acid receptor subunit alpha-4 isoform X1 [K05175]
* GABRB3 (110572230): gamma-aminobutyric acid receptor subunit beta-3 isoform X1 [K05181]
* GABRB2 (110587790): gamma-aminobutyric acid receptor subunit beta-2 isoform X1 [K05181]
* GABRB1 (110590825): gamma-aminobutyric acid receptor subunit beta-1 isoform X1 [K05181]
* GABRD (110574608): gamma-aminobutyric acid receptor subunit delta [K05184]
* GABRE (110574731): gamma-aminobutyric acid receptor subunit epsilon [K05185]
* GABRG3 (110572226): gamma-aminobutyric acid receptor subunit gamma-3 [K05186]
* GABRG2 (110587836): gamma-aminobutyric acid receptor subunit gamma-2 isoform X1 [K05186]
* GABRG1 (110590828): gamma-aminobutyric acid receptor subunit gamma-1 [K05186]
* GABRP (110590421): gamma-aminobutyric acid receptor subunit pi [K05189]
* GABRR3 (110578428): LOW QUALITY PROTEIN: gamma-aminobutyric acid receptor subunit rho-3 [K05190]
* GABRR2 (110583356): gamma-aminobutyric acid receptor subunit rho-2 [K05190]
* GABRR1 (110583387): gamma-aminobutyric acid receptor subunit rho-1 isoform X1 [K05190]
* GABRQ (110574811): gamma-aminobutyric acid receptor subunit theta [K05192]
* GLRA1 (110586929): glycine receptor subunit alpha-1 isoform X1 [K05193]
* GLRA3 (110588549): glycine receptor subunit alpha-3 isoform X1 [K05195]
* GLRB (110588490): glycine receptor subunit beta [K05196]
* GRIA1 (110586957): glutamate receptor 1 isoform X1 [K05197]
* GRIA2 (110588667): glutamate receptor 2 isoform X1 [K05198]
* GRIA3 (110576799): glutamate receptor 3 [K05199]
* GRIA4 (110586363): glutamate receptor 4 isoform X1 [K05200]
* GRIK1 (110570052): LOW QUALITY PROTEIN: glutamate receptor ionotropic, kainate 1 [K05201]
* GRIK2 (110583612): glutamate receptor ionotropic, kainate 2 isoform X1 [K05202]
* GRIK3 (123324550): glutamate receptor ionotropic, kainate 3 [K05203]
* GRIK4 (110586177): glutamate receptor ionotropic, kainate 4 [K05204]
* GRIK5 (110582289): glutamate receptor ionotropic, kainate 5 isoform X1 [K05205]
* GRIN1 (110581308): glutamate receptor ionotropic, NMDA 1 [K05208]
* GRIN2A (110587916): glutamate receptor ionotropic, NMDA 2A [K05209]
* GRIN2B (110580897): glutamate receptor ionotropic, NMDA 2B [K05210]
* GRIN2C (110572538): glutamate receptor ionotropic, NMDA 2C isoform X1 [K05211]
* GRIN2D (110572698): glutamate receptor ionotropic, NMDA 2D [K05212]
* GRIN3A (110581496): glutamate receptor ionotropic, NMDA 3A [K05213]
* GRIN3B (110594096): glutamate receptor ionotropic, NMDA 3B [K05214]
* P2RX1 (110593080): P2X purinoceptor 1 [K05215]
* P2RX2 (110582303): P2X purinoceptor 2 [K05216]
* P2RX3 (110575812): P2X purinoceptor 3 [K05217]
* P2RX4 (110588293): P2X purinoceptor 4 isoform X1 [K05218]
* P2RX5 (110592872): P2X purinoceptor 5 isoform X1 [K05219]
* P2RX6 (110578376): P2X purinoceptor 6 [K05221]
* POMC (110587409): proopiomelanocortin [K05228]
* AGRP (110592638): agouti related protein [K05231]
* TAC1 (110580083): tachykinin 1 [K05239]
* TAC3 (110577838): tachykinin 3 [K05240]
* SLC1A1 (110584300): solute carrier family 1 (neuronal/epithelial high affinity glutamate transporter), member 1 [K05612]
* SLC1A2 (110575726): solute carrier family 1 (glial high affinity glutamate transporter), member 2 [K05613]
* SLC1A3 (110586100): excitatory amino acid transporter 1 isoform X1 [K05614]
* SLC1A6 (110574486): solute carrier family 1 (high affinity glutamate/aspartate transporter), member 6 [K05617]
* SLC1A7 (110575055): solute carrier family 1 (glutamate transporter), member 7 [K05618]
* DRD5 (110569687): LOW QUALITY PROTEIN: D(1B) dopamine receptor [K05840]
* PLCB3 (110575943): 1-phosphatidylinositol 4,5-bisphosphate phosphodiesterase beta-3 isoform X1 [K05858; EC 3.1.4.11]
* PLCB1 (110579316): 1-phosphatidylinositol 4,5-bisphosphate phosphodiesterase beta-1 [K05858; EC 3.1.4.11]
* PLCB4 (110579349): 1-phosphatidylinositol 4,5-bisphosphate phosphodiesterase beta-4 isoform X1 [K05858; EC 3.1.4.11]
* PLCB2 (110585213): 1-phosphatidylinositol 4,5-bisphosphate phosphodiesterase beta-2 isoform X1 [K05858; EC 3.1.4.11]
* GNB3 (110581074): guanine nucleotide-binding protein G(I)/G(S)/G(T) subunit beta-3 [K07825]
* GNG2 (110590624): guanine nucleotide-binding protein G(I)/G(S)/G(O) subunit gamma-2 [K07826]
* ADCY1 (110592662): adenylate cyclase type 1 [K08041; EC 4.6.1.1]
* ADCY2 (110591563): adenylate cyclase type 2 [K08042; EC 4.6.1.1]
* ADCY3 (110587205): adenylate cyclase type 3 isoform X1 [K08043; EC 4.6.1.1]
* ADCY4 (110585498): adenylate cyclase type 4 [K08044; EC 4.6.1.1]
* ADCY5 (110582647): adenylate cyclase type 5 [K08045; EC 4.6.1.1]
* ADCY6 (110593651): adenylate cyclase type 6 [K08046; EC 4.6.1.1]
* ADCY7 (110593510): adenylate cyclase type 7 [K08047; EC 4.6.1.1]
* ADCY8 (110578940): adenylate cyclase type 8 [K08048; EC 4.6.1.1]
* ADCY9 (110588085): adenylate cyclase type 9 [K08049; EC 4.6.1.1]
* SLC18A1 (110588572): MFS transporter, DHA1 family, solute carrier family 18 (vesicular amine transporter), member A1/2 [K08155]
* SLC18A2 (110589217): MFS transporter, DHA1 family, solute carrier family 18 (vesicular amine transporter), member A1/2 [K08155]
* P2RY13 (110576744): P2Y purinoceptor 13 [K08388]
* SLC17A7 (110572871): MFS transporter, ACS family, solute carrier family 17 (sodium-dependent inorganic phosphate cotransporter), member 6/7/8 [K12302]
* SLC17A6 (110576646): MFS transporter, ACS family, solute carrier family 17 (sodium-dependent inorganic phosphate cotransporter), member 6/7/8 [K12302]
* SLC17A8 (110578038): MFS transporter, ACS family, solute carrier family 17 (sodium-dependent inorganic phosphate cotransporter), member 6/7/8 [K12302]
* SLC17A9 (110569822): MFS transporter, ACS family, solute carrier family 17 (sodium-dependent inorganic phosphate cotransporter), member 9 [K12303]
* SLC5A7 (110572056): solute carrier family 5 (high affinity choline transporter), member 7 [K14387]
* SLC18A3 (110589604): MFS transporter, DHA1 family, solute carrier family 18 (vesicular acetylcholine transporter), member A3 [K14636]
* SLC32A1 (110579560): vesicular inhibitory amino acid transporter [K15015]
* PDYN (110579674): proenkephalin B (prodynorphin) [K15840]
* PRKCB (110577506): protein kinase C beta type [K19662; EC 2.7.11.13]
* PRKCG (110573626): protein kinase C gamma type [K19663; EC 2.7.11.13]
* OGFR (110580116): opioid growth factor receptor [K27951]
* OGFRL1 (110582091): opioid growth factor receptor-like protein 1 isoform X1 [K27951]

Name of this pathway: Neuroactive ligand signaling - Neomonachus schauinslandi (Hawaiian monk seal)
KEGG pathway nsu04082
Class: Environmental Information Processing > Signaling molecules and interaction
